Polypeptide chain elongation in Tieghemostelium lacteum

Class: Protein biosynthesis. Proteins placed by automatic annotation (unreviewed entries).

Other members. Genes: DLAC_09968 (A0A151Z5S5)
